Organism: Arabidopsis thaliana
Source: MapMan bin assignment (MapMan store resource 532)

Genes assigned to this bin (6):
NRAMP3, NRAMP4, NRAMP1, NRAMP5, NRAMP6, NRAMP2

MapMan bin: Solute transport > carrier-mediated transport > APC superfamily > metal cation transporter (NRAMP)
Identifier: 24.2.3.10
Parent bin: Solute transport > carrier-mediated transport > APC superfamily
